Nicotinate and nicotinamide metabolism - Acetobacter persici
KEGG pathway aper00760
Organism: Acetobacter persici (Prokaryotes > Bacteria > Alphaproteobacteria > Acetobacter)
Derived from the reference map by orthology, which does not show that the pathway is active here.
Class: Metabolism > Metabolism of cofactors and vitamins

NAD biosynthesis, aspartate => quinolinate => NAD (module M00115, partly present):
Step 1: L-Aspartate => Iminoaspartate. Reaction R00481 or R07410 or R07407. No gene is listed for this step.
Step 2: Iminoaspartate => Quinolinate. Quinolinate + 2 H2O + Orthophosphate <=> Iminoaspartate + Glycerone phosphate (R04292, EC 2.5.1.72). Catalysed by quinolinate synthase: A0U91_08905.
Step 3: Quinolinate => Nicotinate D-ribonucleotide. Nicotinate D-ribonucleotide + Diphosphate + CO2 <=> Quinolinate + 5-Phospho-alpha-D-ribose 1-diphosphate (R03348, EC 2.4.2.19). Catalysed by nicotinate-nucleotide pyrophosphorylase (carboxylating): A0U91_08910.
Step 4: Nicotinate D-ribonucleotide <=> Deamino-NAD+. Reaction R03005. No gene is listed for this step.
Step 5: Deamino-NAD+ => NAD+. ATP + Deamino-NAD+ + L-Glutamine + H2O <=> AMP + Diphosphate + NAD+ + L-Glutamate (R00257, EC 6.3.5.1). Catalysed by NAD+ synthase (glutamine-hydrolysing): nadE (A0U91_08310).

Further reactions:
Succinate semialdehyde => Succinate. Succinate semialdehyde + NAD+ + H2O <=> Succinate + NADH + H+ (R00713, EC 1.2.1.16). Catalysed by succinate-semialdehyde dehydrogenase / glutarate-semialdehyde dehydrogenase: A0U91_10765, A0U91_11365.
Succinate semialdehyde => Succinate. Succinate semialdehyde + NADP+ + H2O <=> Succinate + NADPH + H+ (R00714, EC 1.2.1.16, 1.2.1.79). Catalysed by succinate-semialdehyde dehydrogenase / glutarate-semialdehyde dehydrogenase: A0U91_10765, A0U91_11365.
Nicotinate D-ribonucleotide <=> Nicotinate. Nicotinate D-ribonucleotide + Diphosphate + ADP + Orthophosphate <=> Nicotinate + 5-Phospho-alpha-D-ribose 1-diphosphate + ATP + H2O + H+ (R01724, EC 6.3.4.21). Catalysed by nicotinate phosphoribosyltransferase: A0U91_12470.
Deamino-NAD+ => Nicotinate D-ribonucleotide. Deamino-NAD+ + H2O <=> AMP + Nicotinate D-ribonucleotide (R03004, EC 3.6.1.9). Catalysed by nucleoside triphosphate diphosphatase: A0U91_06345.
Nicotinamide => Nicotinate. Nicotinamide + H2O <=> Nicotinate + Ammonia (R01268, EC 3.5.1.19). Catalysed by nicotinamidase/pyrazinamidase: A0U91_12455.
NAD+ => Nicotinamide D-ribonucleotide. NAD+ + H2O <=> AMP + Nicotinamide D-ribonucleotide (R00103, EC 3.6.1.9). Catalysed by nucleoside triphosphate diphosphatase: A0U91_06345.
NAD+ => NADP+. ATP + NAD+ <=> ADP + NADP+ (R00104, EC 2.7.1.23). Catalysed by NAD+ kinase: ppnK (A0U91_12115).
Nicotinamide D-ribonucleotide => Nicotinate D-ribonucleotide. Nicotinamide D-ribonucleotide + H2O <=> Nicotinate D-ribonucleotide + Ammonia (R02322, EC 3.5.1.42). Catalysed by nicotinamide-nucleotide amidase: A0U91_02070.

Compounds on the reference map, across all species:
NAD+; NADP+; Pyruvate; Succinate; L-Aspartate; Glycerone phosphate; Fumarate; Nicotinamide; Propanoate; Succinate semialdehyde; Nicotinate; 4-Aminobutanoate; Nicotinamide D-ribonucleotide; Nicotine; Deamino-NAD+; 2,3-Dimethylmaleate; 6-Hydroxynicotinate; (S)-6-Hydroxynicotine; 2,5-Dihydroxypyridine; Nicotinate D-ribonucleotide; 6-Hydroxypseudooxynicotine; Maleic acid; Maleamate; Methylitaconate; 1-Methylnicotinamide; 2-Methyleneglutarate; (R)-6-Hydroxynicotine; 2,6-Dihydroxypyridine; Nicotinamide-beta-riboside; 2,3,6-Trihydroxypyridine; (2R,3S)-2,3-Dimethylmalate; Quinolinate; 6-Oxo-1,4,5,6-tetrahydronicotinate; Nicotinurate; Iminoaspartate; Nicotinate D-ribonucleoside; N1-Methyl-2-pyridone-5-carboxamide; N1-Methyl-4-pyridone-5-carboxamide; 1-Methylpyrrolinium; 2,6-Dihydroxynicotinate; 2,6-Dihydroxypseudooxynicotine; 4-Methylaminobutyrate; 2,6-Dihydroxy-N-methylmyosmine; Blue pigment; 2-Formylglutarate; (R)-Nicotine; (S)-2-(Hydroxymethyl)glutarate; N-Formylmaleamic acid; 4-Oxo-1-(3-pyridyl)-1-butanone; 3-Succinoylpyridine; 6-Hydroxy-3-succinoylpyridine; Pseudooxynicotine; 3,3'-Bipyridine-2,2',5,5',6,6'-hexol; 5-(N-Methyl-4,5-dihydro-1H-pyrrol-2-yl)pyridin-2-ol; N-Methylmyosmine

Related pathways:
Citrate cycle (TCA cycle); Alanine, aspartate and glutamate metabolism; Tryptophan metabolism; Pyruvate metabolism; C5-Branched dibasic acid metabolism
